PPP5C: predicted functional interactions
Reactome functional interaction network. Organism: Homo sapiens.

- PPP5C has a predicted functional interaction (classifier score) with CDC37 (0.91), CDC37L1 (0.91), HSP90AB1 (0.96), HSP90AB4P (0.91), HSPA1A (0.89), HSPA1B (0.89), MAP3K7 (0.91), MAPT (0.91), PPP1CA (0.90), PPP1CB (0.90), PPP1CC (0.92), PPP2CA (0.94), PTEN (0.88).